RNA processing > organelle machinery > RNA modification > tRNA modification > MnmA pathway > tRNA thiouridylase
Durio zibethinus, MapMan bin assignment (PLAZA 5.0)

Identifier: 16.11.3.1.1.1
Parent bin: RNA processing > organelle machinery > RNA modification > tRNA modification > MnmA pathway

Genes assigned to this bin (2):
- Duzib150G1137
- Duzib168G2040
